EMBL GEMs Hydrocarboniphaga effusa AP103: Amino Acid Metabolism
Organism: Hydrocarboniphaga effusa AP103
3 reactions and 4 genes.
The model file names no subsystems; reactions are grouped by the subsystem or pathway that their identifiers have in BiGG, VMH, KEGG or MetaCyc, so a group may be only a fragment of its pathway.

1. L-alanine dehydrogenase, EC 1.4.1.1
   L-Alanine + H2O + NAD+ → H+ + NADH + Ammonium + Pyruvate  (cytosol)
   Genes: WP_007186776.1

2. Ornithine transacetylase, EC 2.3.1.35
   N2-Acetyl-L-ornithine + L-Glutamate ⇌ N-Acetyl-L-glutamate + Ornithine  (cytosol)
   Genes: WP_007183364.1 or WP_007185257.1

3. Phosphoserine:homoserine phosphotransferase
   L-Homoserine + O-Phospho-L-serine → O-Phospho-L-homoserine + L-Serine  (cytosol)
   Genes: WP_007185377.1